One subsystem of 93222.14 (emmamglass/ProbioticsAndWomensHealth), a genome-scale metabolic model of Pandoraea sputorum: 3 reactions and 5 genes.
The model file names no subsystems; reactions are grouped by the subsystem or pathway that their identifiers have in BiGG, VMH, KEGG or MetaCyc, so a group may be only a fragment of its pathway.
The model names genes by KEGG entries, such as rrs:RoseRS_2559. These are probably homologs, not this organism's own genes.

1. ALAR, EC 5.1.1.1
   L-Alanine <=> D-Alanine  (cytosol)
   Genes: rrs:RoseRS_2559 or pspu:NA29_17500

2. ALAALAr, EC 6.3.2.4
   2 D-Alanine + ATP => Phosphate + Ala-Ala + ADP + H+  (cytosol)
   Genes: pspu:NA29_15840 or pfg:AB870_08550

3. D-Alanine Aminotransferase, EC 2.6.1.21
   2-Oxoglutarate + D-Alanine <=> Pyruvate + D-Glutamate  (cytosol)
   Genes: pspu:NA29_06580

Subsystem: D-Alanine metabolism